Pathway: Styrene degradation - Pseudarthrobacter phenanthrenivorans
KEGG pathway apn00643
Organism: Pseudarthrobacter phenanthrenivorans (Prokaryotes > Bacteria > Actinomycetota > Pseudarthrobacter)
Derived from the reference map by orthology, which does not show that the pathway is active here.
Class: Metabolism > Xenobiotics biodegradation and metabolism

## Reactions
  3-Vinylcatechol => 2-Hydroxy-6-oxoocta-2,4,7-trienoate. 3-Vinylcatechol + Oxygen <=> 2-Hydroxy-6-oxoocta-2,4,7-trienoate (R05404, EC 1.13.11.2). Catalysed by catechol 2,3-dioxygenase: Asphe3_01960, Asphe3_40510; catechol 2,3-dioxygenase: Asphe3_22180, Asphe3_23530.

## Other genes on the map
  Asphe3_00520: amidase, Asp-tRNAAsn/Glu-tRNAGln amidotransferase
  Asphe3_02700: amidase, Asp-tRNAAsn/Glu-tRNAGln amidotransferase
  Asphe3_10510: amidase, Asp-tRNAAsn/Glu-tRNAGln amidotransferase
